MapMan bin: Cytoskeleton organisation > microtubular network > Kinesin microtubule-based motor protein activities > motor protein (Kinesin-13)
Species: Vaccinium macrocarpon
Database: MapMan bin assignment (PLAZA 5.0)
Identifier: 20.1.3.11
Parent bin: Cytoskeleton organisation > microtubular network > Kinesin microtubule-based motor protein activities

Genes assigned to this bin (3):
- vmacro18899
- vmacro08161
- vmacro16957
